Triacylglycerol biosynthesis in Labilithrix luteola

Class: Glycerolipid metabolism. Proteins placed by automatic annotation (unreviewed entries).

Member: diacylglycerol O-acyltransferase (EC 2.3.1.20). Genes: AKJ09_02927 (A0A0K1PRW1)
  an acyl-CoA + a 1,2-diacyl-sn-glycerol = a triacyl-sn-glycerol + CoA [RHEA:10868]
